Organism: Homo sapiens

Components:
ANO5 (Anoctamin-5, UniProt Q75V66)
TMC4 (Voltage-gated chloride channel TMC4, UniProt Q7Z404)

hu.MAP: huMAP3_12006.1
Evidence: machine learning method evidence used in automatic assertion (ECO:0008004)

Complex: Predicted complex ANO5-TMC4
Complex Portal accession: CPX-15033